AGORA2 Clostridium methoxybenzovorans SR3: Terpenoid backbone biosynthesis
Organism: Clostridium methoxybenzovorans SR3
14 reactions and 12 genes.

- Glyceraldehyde 3-phosphate + proton + Pyruvate -> Carbon dioxide + 1-deoxy-D-xylulose 5-phosphate in the cytosol. 1-deoxy-D-xylulose 5-phosphate synthase (EC 4.1.3.37), encoded by g.209093.CDS.782.
- 1-deoxy-D-xylulose 5-phosphate + proton + Nicotinamide adenine dinucleotide phosphate - reduced <-> 2-C-methyl-D-erythritol 4-phosphate + Nicotinamide adenine dinucleotide phosphate in the cytosol. 1-deoxy-D-xylulose reductoisomerase, reversible (EC 1.1.1.267), encoded by g.209093.CDS.3192.
- 2-C-methyl-D-erythritol 4-phosphate + CTP + proton -> 4-(cytidine 5-diphospho)-2-C-methyl-D-erythritol + Diphosphate in the cytosol. 2-C-methyl-D-erythritol 4-phosphate cytidylyltransferase (EC 2.7.7.60), encoded by g.209093.CDS.1735 or g.209093.CDS.1293.
- 4-(cytidine 5-diphospho)-2-C-methyl-D-erythritol + ATP -> 2-phospho-4-(cytidine 5-diphospho)-2-C-methyl-D-erythritol + ADP + proton in the cytosol. 4-(cytidine 5-diphospho)-2-C-methyl-D-erythritol kinase (EC 2.7.1.148), encoded by g.209093.CDS.6509.
- 2-phospho-4-(cytidine 5-diphospho)-2-C-methyl-D-erythritol -> 2-C-methyl-D-erythritol 2,4-cyclodiphosphate + CMP in the cytosol. 2-C-methyl-D-erythritol 2,4-cyclodiphosphate synthase (EC 4.6.1.12), encoded by g.209093.CDS.4231.
- 2-C-methyl-D-erythritol 2,4-cyclodiphosphate + Nicotinamide adenine dinucleotide - reduced -> 1-hydroxy-2-methyl-2-(E)-butenyl 4-diphosphate + Water + Nicotinamide adenine dinucleotide in the cytosol. 2C-methyl-D-erythritol 2,4 cyclodiphosphate dehydratase (EC 1.17.7.1), encoded by g.209093.CDS.3331.
- 1-hydroxy-2-methyl-2-(E)-butenyl 4-diphosphate + proton + Nicotinamide adenine dinucleotide - reduced -> Dimethylallyl diphosphate + Water + Nicotinamide adenine dinucleotide in the cytosol. 1-hydroxy-2-methyl-2-(E)-butenyl 4-diphosphate reductase (dmpp) (EC 1.17.1.2), encoded by g.209093.CDS.4437 or g.209093.CDS.4779.
- 1-hydroxy-2-methyl-2-(E)-butenyl 4-diphosphate + proton + Nicotinamide adenine dinucleotide phosphate - reduced <-> Dimethylallyl diphosphate + Water + Nicotinamide adenine dinucleotide phosphate in the cytosol. 4-hydroxy-3-methylbut-2-enyl diphosphate reductase (NADP), reversible (EC 1.17.1.2), encoded by g.209093.CDS.4437 or g.209093.CDS.4779.
- 1-hydroxy-2-methyl-2-(E)-butenyl 4-diphosphate + proton + Nicotinamide adenine dinucleotide - reduced -> Water + Isopentenyl diphosphate + Nicotinamide adenine dinucleotide in the cytosol. 1-hydroxy-2-methyl-2-(E)-butenyl 4-diphosphate reductase (ipdp) (EC 1.17.1.2), encoded by g.209093.CDS.4437 or g.209093.CDS.4779.
- 2-trans,6-trans,10-trans-geranylgeranyl diphosphate(3-) + Isopentenyl diphosphate -> all-trans-Pentaprenyl diphosphate + Diphosphate in the cytosol. geranylgeranyltranstransferase (EC 2.5.1.81), encoded by g.209093.CDS.5369 or (g.209093.CDS.3688 or g.209093.CDS.5869).
- Isopentenyl diphosphate + all-trans-Pentaprenyl diphosphate -> all-trans-Hexaprenyl diphosphate + Diphosphate in the cytosol. trans-pentaprenyltranstransferase (EC 2.5.1.90), encoded by g.209093.CDS.5369 or (g.209093.CDS.5869 or g.209093.CDS.3688).
- all-trans-Hexaprenyl diphosphate + Isopentenyl diphosphate -> all-trans-Heptaprenyl diphosphate + Diphosphate in the cytosol. trans-hexaprenyltranstransferase (EC 2.5.1.30), encoded by g.209093.CDS.5369 or ((g.209093.CDS.3688 or g.209093.CDS.5869) and unknown gene).
- all-trans-Heptaprenyl diphosphate + Isopentenyl diphosphate -> all-trans-Octaprenyl diphosphate + Diphosphate in the cytosol. all-trans-Heptaprenyltransferase (EC 2.5.1.90), encoded by g.209093.CDS.5369.
- 1-hydroxy-2-methyl-2-(E)-butenyl 4-diphosphate + proton + Nicotinamide adenine dinucleotide phosphate - reduced -> Water + Isopentenyl diphosphate + Nicotinamide adenine dinucleotide phosphate in the cytosol. isopentenyl-diphosphateNAD(P)+ oxidoreductase (EC 1.17.1.2), encoded by g.209093.CDS.4779 or g.209093.CDS.4437.

Genes: g.209093.CDS.6509, g.209093.CDS.4437, g.209093.CDS.4779, g.209093.CDS.3192, g.209093.CDS.782, g.209093.CDS.5369, g.209093.CDS.3688, g.209093.CDS.5869, g.209093.CDS.3331, g.209093.CDS.4231, g.209093.CDS.1735, g.209093.CDS.1293